Glutamate metabolism in Flavobacterium seoulense EM1321
Subsystem of EMBL GEMs Flavobacterium seoulense EM1321, a genome-scale metabolic model of Flavobacterium seoulense EM1321. It holds 6 reactions and 8 genes.
The model file names no subsystems; reactions are grouped by the subsystem or pathway that their identifiers have in BiGG, VMH, KEGG or MetaCyc, so a group may be only a fragment of its pathway.

- L-Glutamine + H2O → L-Glutamate + Ammonium in the periplasm. Glutaminase (EC 6.3.5.5), encoded by WP_035656771.1.
- ATP + L-Glutamate + Ammonium → ADP + L-Glutamine + H+ + Phosphate in the cytosol. Glutamine synthetase (EC 6.3.1.2), encoded by WP_035658304.1 or WP_035658306.1.
- L-Glutamine + H2O → L-Glutamate + Ammonium in the cytosol. Glutaminase (EC 6.3.5.5), encoded by WP_035662300.1.
- L-Glutamate + H2O + Nicotinamide adenine dinucleotide → 2-Oxoglutarate + H+ + Nicotinamide adenine dinucleotide - reduced + Ammonium in the cytosol. Glutamate dehydrogenase  NAD (EC 1.4.1.4), encoded by WP_035659631.1 or WP_035662654.1.
- L-Glutamate + H2O + Nicotinamide adenine dinucleotide phosphate ⇌ 2-Oxoglutarate + H+ + Nicotinamide adenine dinucleotide phosphate - reduced + Ammonium in the cytosol. Glutamate dehydrogenase (NADP) (EC 1.4.1.4), encoded by WP_035659631.1.
- 2-Oxoglutarate + L-Glutamine + H+ + Nicotinamide adenine dinucleotide phosphate - reduced → 2 L-Glutamate + Nicotinamide adenine dinucleotide phosphate in the cytosol. Glutamate synthase (NADPH) (EC 1.4.1.13), encoded by WP_035657750.1 and WP_035657752.1.